One subsystem of EMBL GEMs Propionibacterium cyclohexanicum DSM 16859, a genome-scale metabolic model of Propionibacterium cyclohexanicum DSM 16859: 34 reactions and 15 genes.
The model file names no subsystems; reactions are grouped by the subsystem or pathway that their identifiers have in BiGG, VMH, KEGG or MetaCyc, so a group may be only a fragment of its pathway.

reaction | equation | compartment | EC | gene rule | PMID
Calcium / sodium antiporter (1:1) | Calcium [cytosol] + Sodium [periplasm] <-> Sodium [cytosol] + Calcium [periplasm] | several | - | - | -
Chloride transport out via proton antiport (2:1) (periplasm) | H+ [cytosol] + 2 Chloride [periplasm] -> 2 Chloride [cytosol] + H+ [periplasm] | several | - | WP_091970644.1 | -
Fe-enterobactin transport via ABC system (periplasm) | ATP [cytosol] + H2O [cytosol] + Fe-enterobactin [periplasm] -> ADP [cytosol] + Fe-enterobactin [cytosol] + H+ [cytosol] + Phosphate [cytosol] | several | 3.6.3.34 | - | -
Fe-enterobactin reduction (Fe(III)-unloading) | 2 Fe-enterobactin + Reduced FMN -> 2 Enterochelin + 2 Fe2+ + FMN + 2 H+ | cytosol | - | - | -
Iron (Fe+2) transport out via proton antiport (periplasm) | Fe2+ [cytosol] + H+ [periplasm] -> H+ [cytosol] + Fe2+ [periplasm] | several | - | WP_091970818.1 | -
Iron (II) transport via ABC system (periplasm) | ATP [cytosol] + H2O [cytosol] + Fe2+ [periplasm] -> ADP [cytosol] + Fe2+ [cytosol] + H+ [cytosol] + Phosphate [cytosol] | several | - | WP_091967342.1 or WP_091968541.1 | -
Ferroxidase | 4 Fe2+ + 4 H+ + O2 -> 4 Fe3+ + 2 H2O | periplasm | 1.16.3.1 | WP_080898982.1 or WP_091971643.1 | -
Enterochelin transport (secretion periplasm) | Enterochelin [periplasm] + H+ [periplasm] -> H+ [cytosol] + Enterochelin [extracellular space] | several | - | - | -
Mercury (Hg+2) ABC transporter (periplasm) | ATP [cytosol] + H2O [cytosol] + Hg2+ [cytosol] -> ADP [cytosol] + H+ [cytosol] + Phosphate [cytosol] + Hg2+ [periplasm] | several | - | WP_025402370.1 | -
Mercury (Hg+2) transport out via proton antiport (periplasm) | Hg2+ [cytosol] + H+ [periplasm] -> H+ [cytosol] + Hg2+ [periplasm] | several | - | WP_091970818.1 | -
Manganese (Mn+2) transport out via proton antiport (periplasm) | Mn2+ [cytosol] + H+ [periplasm] -> H+ [cytosol] + Mn2+ [periplasm] | several | - | WP_091970158.1 or WP_091970818.1 | -
Sodium proton antiporter (H:NA is 2) (periplasm) | Sodium [cytosol] + 2 H+ [periplasm] -> 2 H+ [cytosol] + Sodium [periplasm] | several | - | WP_091966927.1 | -
Sodium transport out via proton antiport (cytoplasm to periplasm) | Sodium [cytosol] + H+ [periplasm] -> H+ [cytosol] + Sodium [periplasm] | several | - | WP_091969245.1 or WP_091970323.1 | -
Ammonia reversible transport (periplasm) | Ammonium [periplasm] <-> Ammonium [cytosol] | several | - | none (spontaneous) | -
Nickle (Ni+2) ABC transporter (periplasm) | ATP [cytosol] + H2O [cytosol] + Nickel [cytosol] -> ADP [cytosol] + H+ [cytosol] + Phosphate [cytosol] + Nickel [periplasm] | several | 3.6.3.24 | WP_025402370.1 | -
Nickle (Ni+2) transport out via proton antiport (periplasm) | Nickel [cytosol] + H+ [periplasm] -> H+ [cytosol] + Nickel [periplasm] | several | - | WP_091970158.1 or WP_091970818.1 | -
O2 transport via diffusion (periplasm) | O2 [periplasm] <-> O2 [cytosol] | several | - | none (spontaneous) | -
Phosphate reversible transport via symport (periplasm) | H+ [periplasm] + Phosphate [periplasm] <-> H+ [cytosol] + Phosphate [cytosol] | several | - | - | -
Salmochelin S4 Fe III transport via ABC system periplasm | ATP [cytosol] + H2O [cytosol] + Salmochelin-S4-Fe-III [periplasm] -> ADP [cytosol] + H+ [cytosol] + Phosphate [cytosol] + Salmochelin-S4-Fe-III [cytosol] | several | - | - | -
Salmochelin S4 Fe III reduction Fe III unloading | Reduced FMN + 2 Salmochelin-S4-Fe-III -> 2 Fe2+ + FMN + 2 H+ + 2 Salmochelin-S4 | cytosol | - | - | -
Salmochelin S4 transport secretion periplasm | H+ [periplasm] + Salmochelin-S4 [periplasm] -> H+ [cytosol] + Salmochelin-S4 [extracellular space] | several | - | - | -
Cadmium (Cd+2) ABC transporter (periplasm) | ATP [cytosol] + Cadmium [cytosol] + H2O [cytosol] -> ADP [cytosol] + H+ [cytosol] + Phosphate [cytosol] + Cadmium [periplasm] | several | 3.6.3.46 | WP_025402370.1 | -
Cadmium (+2) transport in via permease (no H+) | Cadmium [periplasm] -> Cadmium [cytosol] | several | - | - | -
Cadmium (Cd+2) transport out via proton antiport (periplasm) | Cadmium [cytosol] + H+ [periplasm] -> H+ [cytosol] + Cadmium [periplasm] | several | - | WP_091970158.1 or WP_091970818.1 | -
Cobalt (Co+2) ABC transporter (periplasm) | ATP [cytosol] + Co2+ [cytosol] + H2O [cytosol] -> ADP [cytosol] + H+ [cytosol] + Phosphate [cytosol] + Co2+ [periplasm] | several | - | WP_024463548.1 or WP_025402370.1 | -
Cobalt transport in via permease (no H+) | Co2+ [periplasm] -> Co2+ [cytosol] | several | - | - | -
Cobalt (Co+2) transport out via proton antiport (periplasm) | Co2+ [cytosol] + H+ [periplasm] -> H+ [cytosol] + Co2+ [periplasm] | several | - | WP_091970158.1 or WP_091970818.1 | -
Copper (Cu+2) ABC transporter (periplasm) | ATP [cytosol] + Cu2+ [cytosol] + H2O [cytosol] -> ADP [cytosol] + H+ [cytosol] + Phosphate [cytosol] + Cu2+ [periplasm] | several | 3.6.3.4 | WP_025402370.1 | -
Copper transport in via permease (no H+) | Cu2+ [periplasm] -> Cu2+ [cytosol] | several | - | - | -
Potassium transport in via proton symport (periplasm) | H+ [periplasm] + Potassium [periplasm] -> H+ [cytosol] + Potassium [cytosol] | several | - | WP_091968007.1 or WP_091970212.1 | -
Potassium transport out via proton antiport (periplasm) | Potassium [cytosol] + H+ [periplasm] -> H+ [cytosol] + Potassium [periplasm] | several | - | WP_091969245.1 or WP_091970323.1 | -
Zinc (Zn+2) ABC transporter, efflux (periplasm) | ATP [cytosol] + H2O [cytosol] + Zinc [cytosol] -> ADP [cytosol] + H+ [cytosol] + Phosphate [cytosol] + Zinc [periplasm] | several | 3.6.3.5 | WP_025402370.1 or WP_081672698.1 | -
Zinc transport in via permease (no H+) | Zinc [periplasm] -> Zinc [cytosol] | several | - | - | -
Zinc (Zn+2) transport out via proton antiport (periplasm) | Zinc [cytosol] + H+ [periplasm] -> H+ [cytosol] + Zinc [periplasm] | several | - | WP_091970158.1 or WP_091970818.1 | -

Genes: WP_025402370.1, WP_091970158.1, WP_091970818.1, WP_091970644.1, WP_024463548.1, WP_091967342.1, WP_091968541.1, WP_080898982.1, WP_091971643.1, WP_091968007.1, WP_091970212.1, WP_091969245.1, WP_091970323.1, WP_091966927.1, WP_081672698.1

Subsystem: Inorganic Ion Transport and Metabolism